Organism: Lactuca sativa
Source: MapMan bin assignment (PLAZA 5.0)

Genes assigned to this bin (1):
- Lsat_1_v5_gn_6_93760

MapMan bin: Cell cycle organisation > mitosis and meiosis > sister chromatid separation > cohesin loading > adherin-recruiting kinase (CDC7)
Identifier: 13.3.4.2.2
Parent bin: Cell cycle organisation > mitosis and meiosis > sister chromatid separation > cohesin loading
